ID3: predicted functional interactions
Reactome functional interaction network. Organism: Homo sapiens.

- ID3 has a predicted functional interaction (classifier score) with ID2 (0.89), MYOD1 (0.93), RUNX1T1 (0.91), SAP30 (0.91), SMAD1 (0.89), TCF12 (0.95), TCF3 (0.97).